Complex: Predicted complex GOLGA6L2-GOLGA6L6-IGFALS-PTPN13
Organism: Homo sapiens
Complex Portal accession: CPX-14381

Components:
GOLGA6L6 (Golgin subfamily A member 6-like protein 6, UniProt A8MZA4)
IGFALS (Insulin-like growth factor-binding protein complex acid labile subunit, UniProt P35858)
PTPN13 (Tyrosine-protein phosphatase non-receptor type 13, UniProt Q12923)
GOLGA6L2 (Golgin subfamily A member 6-like protein 2, UniProt Q8N9W4)

hu.MAP: huMAP3_12696.1
Evidence: machine learning method evidence used in automatic assertion (ECO:0008004)